A KEGG organism pathway
Organism: Candidatus Nitrospira allomarina (Prokaryotes > Bacteria > Nitrospirota > Nitrospira)
Genes are placed on KEGG's reference pathway by orthology. The organism may not use every step.

Reactions
* L-Asparaginyl-tRNA(Asn) => L-Aspartyl-tRNA(Asn). L-Asparaginyl-tRNA(Asn) + L-Glutamate + Orthophosphate + ADP <=> L-Aspartyl-tRNA(Asn) + L-Glutamine + ATP + H2O (R04212, EC 6.3.5.6). Catalysed by aspartyl-tRNA(Asn)/glutamyl-tRNA(Gln) amidotransferase subunit A: gatA (PP769_14970); aspartyl-tRNA(Asn)/glutamyl-tRNA(Gln) amidotransferase subunit B: gatB (PP769_14955); aspartyl-tRNA(Asn)/glutamyl-tRNA(Gln) amidotransferase subunit C: gatC (PP769_14980).
* Glutaminyl-tRNA => L-Glutamyl-tRNA(Gln). Glutaminyl-tRNA + L-Glutamate + Orthophosphate + ADP <=> L-Glutamyl-tRNA(Gln) + L-Glutamine + ATP + H2O (R03905, EC 6.3.5.7). Catalysed by aspartyl-tRNA(Asn)/glutamyl-tRNA(Gln) amidotransferase subunit A: gatA; aspartyl-tRNA(Asn)/glutamyl-tRNA(Gln) amidotransferase subunit B: gatB; aspartyl-tRNA(Asn)/glutamyl-tRNA(Gln) amidotransferase subunit C: gatC.
* L-Glutamate => L-Glutamyl-tRNA(Glu). tRNA(Glu) + L-Glutamate + ATP <=> L-Glutamyl-tRNA(Glu) + Diphosphate + AMP (R05578, EC 6.1.1.17). Catalysed by glutamyl-tRNA synthetase: gltX (PP769_08970).

Other genes on the map
* PP769_01320: tRNA-Ala [K14218]
* PP769_03705: tRNA-Ala [K14218]
* PP769_15455: tRNA-Ala [K14218]
* PP769_02975: tRNA-Arg [K14219]
* PP769_04260: tRNA-Arg [K14219]
* PP769_07630: tRNA-Arg [K14219]
* PP769_15040: tRNA-Arg [K14219]
* PP769_18565: tRNA-Arg [K14219]
* PP769_02300: tRNA-Asn [K14220]
* PP769_02870: tRNA-Asp [K14221]
* PP769_06235: tRNA-Cys [K14222]
* PP769_04800: tRNA-Gln [K14223]
* PP769_08975: tRNA-Gln [K14223]
* PP769_05940: tRNA-Glu [K14224]
* PP769_03360: tRNA-Gly [K14225]
* PP769_06905: tRNA-Gly [K14225]
* PP769_15550: tRNA-Gly [K14225]
* PP769_06045: tRNA-His [K14226]
* PP769_03710: tRNA-Ile [K14227]
* PP769_03465: tRNA-Leu [K14228]
* PP769_04900: tRNA-Leu [K14228]
* PP769_07875: tRNA-Leu [K14228]
* PP769_10580: tRNA-Leu [K14228]
* PP769_17110: tRNA-Leu [K14228]
* PP769_01310: tRNA-Lys [K14229]
* PP769_02980: tRNA-Lys [K14229]
* PP769_04170: tRNA-Met [K14230]
* PP769_07520: tRNA-Ile [K14230]
* PP769_13440: tRNA-Met [K14230]
* PP769_14675: tRNA-Phe [K14231]
* PP769_01170: tRNA-Pro [K14232]
* PP769_14245: tRNA-Pro [K14232]
* PP769_15510: tRNA-Pro [K14232]
* PP769_08265: tRNA-Ser [K14233]
* PP769_12900: tRNA-Ser [K14233]
* PP769_14225: tRNA-Ser [K14233]
* PP769_06315: tRNA-Thr [K14234]
* PP769_06910: tRNA-Thr [K14234]
* PP769_15110: tRNA-Thr [K14234]
* PP769_06925: tRNA-Trp [K14235]
* PP769_06900: tRNA-Tyr [K14236]
* PP769_02865: tRNA-Val [K14237]
* PP769_04515: tRNA-Val [K14237]
* PP769_06885: tRNA-Val [K14237]

Name of this pathway: Aminoacyl-tRNA biosynthesis - Candidatus Nitrospira allomarina
KEGG pathway nall00970
Class: Genetic Information Processing > Translation
